Xylene degradation in Aeropyrum pernix (strain ATCC 700893 / DSM 11879 / JCM 9820 / NBRC 100138 / K1)
Subsystem of Path2Models BMID000000142009, a genome-scale metabolic model of Aeropyrum pernix (strain ATCC 700893 / DSM 11879 / JCM 9820 / NBRC 100138 / K1). It holds 1 reaction and 4 genes.
The model assigns no subsystems; reactions are grouped by the KEGG pathway of their KEGG reaction, so a group may be only a fragment of its pathway. Arrows are two-way because the pipeline did not curate directions.

1. acetaldehyde:NAD+ oxidoreductase (CoA-acetylating) (MNXR353_i), EC 1.2.1.10
   H(+) + NADH(2-) + acetyl-CoA(4-) ⇌ CoA + acetaldehyde + NAD(+)  (intracellular)
   Genes: MetaCyc_GJD6_515_MONOMER or MetaCyc_GJD6_1493_MONOMER or MetaCyc_GJD6_1494_MONOMER or MetaCyc_GJD6_1495_MONOMER

Genes: MetaCyc_GJD6_515_MONOMER, MetaCyc_GJD6_1493_MONOMER, MetaCyc_GJD6_1494_MONOMER, MetaCyc_GJD6_1495_MONOMER